Transport, Inner Membrane in Streptomyces zinciresistens K42
Subsystem of EMBL GEMs Streptomyces zinciresistens K42, a genome-scale metabolic model of Streptomyces zinciresistens K42. It holds 138 reactions and 75 genes.
The model file names no subsystems; reactions are grouped by the subsystem or pathway that their identifiers have in BiGG, VMH, KEGG or MetaCyc, so a group may be only a fragment of its pathway.

1. 1,2 diacylglycerol transport via flipping (periplasm to cytoplasm, n-C14:1) (12DGR141tipp)
   1,2-Diacyl-sn-glycerol (ditetradec-7-enoyl, n-C14:1) [periplasm] -> 1,2-Diacyl-sn-glycerol (ditetradec-7-enoyl, n-C14:1) [cytosol]

2. 1,2 diacylglycerol transport via flipping (periplasm to cytoplasm, n-C16:0) (12DGR160tipp)
   1,2-Diacyl-sn-glycerol (dihexadecanoyl, n-C16:0) [periplasm] -> 1,2-Diacyl-sn-glycerol (dihexadecanoyl, n-C16:0) [cytosol]

3. 1,2 diacylglycerol transport via flipping (periplasm to cytoplasm, n-C16:1) (12DGR161tipp)
   1,2-Diacyl-sn-glycerol (dihexadec-9-enoyl, n-C16:1) [periplasm] -> 1,2-Diacyl-sn-glycerol (dihexadec-9-enoyl, n-C16:1) [cytosol]

4. 2-Acyl-sn-glycero-3-phosphoethanolamine (n-C12:0) transporter via facilitated diffusion (periplasm) (2AGPE120tipp)
   2-Acyl-sn-glycero-3-phosphoethanolamine (n-C12:0) [periplasm] -> 2-Acyl-sn-glycero-3-phosphoethanolamine (n-C12:0) [cytosol]

5. 2-Acyl-sn-glycero-3-phosphoethanolamine (n-C14:0) transporter via facilitated diffusion (periplasm) (2AGPE140tipp)
   2-Acyl-sn-glycero-3-phosphoethanolamine (n-C14:0) [periplasm] -> 2-Acyl-sn-glycero-3-phosphoethanolamine (n-C14:0) [cytosol]

6. 2-Acyl-sn-glycero-3-phosphoethanolamine (n-C14:1) transporter via facilitated diffusion (periplasm) (2AGPE141tipp)
   2-Acyl-sn-glycero-3-phosphoethanolamine (n-C14:1) [periplasm] -> 2-Acyl-sn-glycero-3-phosphoethanolamine (n-C14:1) [cytosol]

7. 2-Acyl-sn-glycero-3-phosphoethanolamine (n-C16:0) transporter via facilitated diffusion (periplasm) (2AGPE160tipp)
   2-Acyl-sn-glycero-3-phosphoethanolamine (n-C16:0) [periplasm] -> 2-Acyl-sn-glycero-3-phosphoethanolamine (n-C16:0) [cytosol]

8. 2-Acyl-sn-glycero-3-phosphoethanolamine (n-C16:1) transporter via facilitated diffusion (periplasm) (2AGPE161tipp)
   2-Acyl-sn-glycero-3-phosphoethanolamine (n-C16:1) [periplasm] -> 2-Acyl-sn-glycero-3-phosphoethanolamine (n-C16:1) [cytosol]

9. 2-Acyl-sn-glycero-3-phosphoethanolamine (n-C18:0) transporter via facilitated diffusion (periplasm) (2AGPE180tipp)
   2-Acyl-sn-glycero-3-phosphoethanolamine (n-C18:0) [periplasm] -> 2-Acyl-sn-glycero-3-phosphoethanolamine (n-C18:0) [cytosol]

10. 2-Acyl-sn-glycero-3-phosphoethanolamine (n-C18:1) transporter via facilitated diffusion (periplasm) (2AGPE181tipp)
   2-Acyl-sn-glycero-3-phosphoethanolamine (n-C18:1) [periplasm] -> 2-Acyl-sn-glycero-3-phosphoethanolamine (n-C18:1) [cytosol]

11. 2-Acyl-sn-glycero-3-phosphoglycerol (n-C12:0) transporter via facilitated diffusion (periplasm) (2AGPG120tipp)
   2-Acyl-sn-glycero-3-phosphoglycerol (n-C12:0) [periplasm] -> 2-Acyl-sn-glycero-3-phosphoglycerol (n-C12:0) [cytosol]

12. 2-Acyl-sn-glycero-3-phosphoglycerol (n-C14:0) transporter via facilitated diffusion (periplasm) (2AGPG140tipp)
   2-Acyl-sn-glycero-3-phosphoglycerol (n-C14:0) [periplasm] -> 2-Acyl-sn-glycero-3-phosphoglycerol (n-C14:0) [cytosol]

13. 2-Acyl-sn-glycero-3-phosphoglycerol (n-C14:1) transporter via facilitated diffusion (periplasm) (2AGPG141tipp)
   2-Acyl-sn-glycero-3-phosphoglycerol (n-C14:1) [periplasm] -> 2-Acyl-sn-glycero-3-phosphoglycerol (n-C14:1) [cytosol]

14. 2-Acyl-sn-glycero-3-phosphoglycerol (n-C16:0) transporter via facilitated diffusion (periplasm) (2AGPG160tipp)
   2-Acyl-sn-glycero-3-phosphoglycerol (n-C16:0) [periplasm] -> 2-Acyl-sn-glycero-3-phosphoglycerol (n-C16:0) [cytosol]

15. 2-Acyl-sn-glycero-3-phosphoglycerol (n-C16:1) transporter via facilitated diffusion (periplasm) (2AGPG161tipp)
   2-Acyl-sn-glycero-3-phosphoglycerol (n-C16:1) [periplasm] -> 2-Acyl-sn-glycero-3-phosphoglycerol (n-C16:1) [cytosol]

16. 2-Acyl-sn-glycero-3-phosphoglycerol (n-C18:0) transporter via facilitated diffusion (periplasm) (2AGPG180tipp)
   2-Acyl-sn-glycero-3-phosphoglycerol (n-C18:0) [periplasm] -> 2-Acyl-sn-glycero-3-phosphoglycerol (n-C18:0) [cytosol]

17. 2-Acyl-sn-glycero-3-phosphoglycerol (n-C18:1) transporter via facilitated diffusion (periplasm) (2AGPG181tipp)
   2-Acyl-sn-glycero-3-phosphoglycerol (n-C18:1) [periplasm] -> 2-Acyl-sn-glycero-3-phosphoglycerol (n-C18:1) [cytosol]

18. 2DHGLCNkt tpp (2DHGLCNkt_tpp)
   H+ [periplasm] + 2-Dehydro-D-gluconate [periplasm] -> H+ [cytosol] + 2-Dehydro-D-gluconate [cytosol]

19. 3,4DHBZ1t LPAREN pp RPAREN (3_4DHBZ1t_pp)
   H+ [periplasm] + 3,4-Dihydroxybenzoate [periplasm] <-> H+ [cytosol] + 3,4-Dihydroxybenzoate [cytosol]
   Genes: WP_007498666.1

20. 4-hydroxybenzoaldehyde transport in via proton symport  (periplasm) (4HBALDt2pp)
   H+ [periplasm] + 4-Hydroxybenzaldehyde [periplasm] -> H+ [cytosol] + 4-Hydroxybenzaldehyde [cytosol]

21. 4 hydroxyphenylacetate transport in via proton symport periplasm (4HOXPACt2pp)
   H+ [periplasm] + 4-Hydroxyphenylacetate [periplasm] -> H+ [cytosol] + 4-Hydroxyphenylacetate [cytosol]
   Genes: WP_007499214.1 or WP_050815147.1

22. N-acetylmuramate transport via PEP:Pyr PTS (periplasm) (ACMUMptspp)
   Phosphoenolpyruvate [cytosol] + N-Acetylmuramate [periplasm] -> N-acetylmuramate 6-phosphate [cytosol] + Pyruvate [cytosol]

23. Pyruvate reversible transport via proton symport (periplasm) (PYRt2rpp)
   H+ [periplasm] + Pyruvate [periplasm] <-> H+ [cytosol] + Pyruvate [cytosol]
   Genes: WP_007499352.1

24. Acetate reversible transport via proton symport (periplasm) (ACt2rpp)
   Acetate [periplasm] + H+ [periplasm] <-> Acetate [cytosol] + H+ [cytosol]
   Genes: WP_007499352.1

25. Na+/Acetate symport (periplasm) (ACt4pp)
   Acetate [periplasm] + Sodium [periplasm] <-> Acetate [cytosol] + Sodium [cytosol]
   Genes: WP_007499352.1

26. Adenine transport via proton symport (reversible) (periplasm) (ADEt2rpp)
   Adenine [periplasm] + H+ [periplasm] <-> Adenine [cytosol] + H+ [cytosol]
   Genes: WP_007494241.1

27. Adenosine transport in via proton symport (periplasm) (ADNt2pp)
   Adenosine [periplasm] + H+ [periplasm] <-> Adenosine [cytosol] + H+ [cytosol]

28. D-alanyl-D-alanine (DalaDala) transport via ABC system (periplasm) (ALAALAabcpp)
   ATP [cytosol] + H2O [cytosol] + D-Alanyl-D-alanine [periplasm] -> ADP [cytosol] + D-Alanyl-D-alanine [cytosol] + H+ [cytosol] + Phosphate [cytosol]

29. Arsenite efflux via ATP hydrolysis (periplasm) (ASO3t8pp), EC 3.6.3.16
   Arsenite [cytosol] + ATP [cytosol] + H2O [cytosol] -> ADP [cytosol] + H+ [cytosol] + Phosphate [cytosol] + Arsenite [periplasm]
   Genes: WP_043728547.1

30. Arsenate reversible transport via symport (periplasm) (ASO4rt2rpp)
   H+ [periplasm] + Arsenate [periplasm] <-> Arsenate [cytosol] + H+ [cytosol]
   Genes: WP_007494877.1

31. Butanol transport via proton symport (periplasm) (BTOHt2rpp)
   H+ [periplasm] + Butanol [periplasm] <-> H+ [cytosol] + Butanol [cytosol]

32. Butyrate transport via proton symport, reversible (periplasm) (BUTt2rpp)
   Butyrate (n-C4:0) [periplasm] + H+ [periplasm] <-> Butyrate (n-C4:0) [cytosol] + H+ [cytosol]
   Genes: WP_007499352.1

33. Butyrate transport via sodium symport (periplasm) (BUTt4pp)
   Butyrate (n-C4:0) [periplasm] + Sodium [periplasm] -> Butyrate (n-C4:0) [cytosol] + Sodium [cytosol]
   Genes: WP_007499352.1

34. Benzyl alcohol transport in via proton symport (periplasm) (BZALCt2pp)
   H+ [periplasm] + Benzyl alcohol [periplasm] -> H+ [cytosol] + Benzyl alcohol [cytosol]

35. Benzoate transport in via proton symport (periplasm) (BZt1pp)
   H+ [periplasm] + Benzoate [periplasm] -> H+ [cytosol] + Benzoate [cytosol]
   Genes: WP_007496694.1

36. Calcium transport via ABC system (periplasm) (CA2abcpp), EC 3.6.3.8
   ATP [cytosol] + H2O [cytosol] + Calcium [periplasm] -> ADP [cytosol] + Calcium [cytosol] + H+ [cytosol] + Phosphate [cytosol]
   Genes: WP_043729910.1

37. Cellobiose transport via PEPPyr PTS (CELBpts)
   Phosphoenolpyruvate [cytosol] + Cellobiose [extracellular space] -> Pyruvate [cytosol] + 6pgg c [cytosol]

38. CITt kt (CITt_kt)
   Citrate [periplasm] + H+ [periplasm] -> Citrate [cytosol] + H+ [cytosol]
   Genes: WP_007496971.1

39. CO2 transporter via diffusion (periplasm) (CO2tpp)
   CO2 [periplasm] <-> CO2 [cytosol]
   Genes: none (spontaneous)

40. D-carnitine outward transport (H+ antiport) (CRNDt2rpp)
   D-Carnitine [periplasm] + H+ [periplasm] <-> D-Carnitine [cytosol] + H+ [cytosol]
   Genes: WP_007503221.1

41. L-carnitine outward transport (H+ antiport) (CRNt2rpp)
   L-Carnitine [periplasm] + H+ [periplasm] <-> L-Carnitine [cytosol] + H+ [cytosol]
   Genes: WP_007503221.1

42. Crotonobetaine transport via ABC system (periplasm) (CTBTabcpp)
   ATP [cytosol] + H2O [cytosol] + Crotonobetaine [periplasm] -> ADP [cytosol] + Crotonobetaine [cytosol] + H+ [cytosol] + Phosphate [cytosol]

43. Cronobetaine outward transport (H+ antiport) (CTBTt2rpp)
   Crotonobetaine [periplasm] + H+ [periplasm] <-> Crotonobetaine [cytosol] + H+ [cytosol]
   Genes: WP_007503221.1

44. Cytidine transport in via proton symport (periplasm) (CYTDt2pp)
   Cytidine [periplasm] + H+ [periplasm] <-> Cytidine [cytosol] + H+ [cytosol]

45. D-alanine transport in via proton symport (periplasm) (DALAt2pp)
   D-Alanine [periplasm] + H+ [periplasm] -> D-Alanine [cytosol] + H+ [cytosol]

46. D-arabinose transport via proton antiport (periplasm) (DARBt3ipp)
   H+ [periplasm] + D Arabinose [cytosol] -> H+ [cytosol] + D Arabinose [periplasm]
   Genes: WP_007492491.1 or WP_007493876.1

47. D-lactate transport via proton symport (periplasm) (D_LACt2pp)
   H+ [periplasm] + D-Lactate [periplasm] <-> H+ [cytosol] + D-Lactate [cytosol]
   Genes: WP_043732700.1

48. Ethanol reversible transport via diffusion (periplasm) (ETOHtrpp)
   Ethanol [periplasm] <-> Ethanol [cytosol]
   Genes: none (spontaneous)

49. Iron (II) transport via ABC system (GTP) (periplasm) (FE2Gabcpp)
   GTP [cytosol] + H2O [cytosol] + Fe2+ [periplasm] -> Fe2+ [cytosol] + GDP [cytosol] + H+ [cytosol] + Phosphate [cytosol]
   Genes: WP_007492767.1

50. Iron (III) transport via ABC system (GTP) (periplasm) (FE3Gabcpp)
   GTP [cytosol] + H2O [cytosol] + Fe3+ [periplasm] -> Fe3+ [cytosol] + GDP [cytosol] + H+ [cytosol] + Phosphate [cytosol]
   Genes: WP_007492767.1

51. Enterochelin transport2 via ABC system periplasm (FEENTER2tpp)
   ATP [cytosol] + Enterochelin [cytosol] + H2O [cytosol] -> ADP [cytosol] + H+ [cytosol] + Phosphate [cytosol] + Enterochelin [periplasm]
   Genes: WP_043729628.1

52. Enterochelin transport (secretion) (FEENTERtpp)
   Enterochelin [cytosol] + H+ [periplasm] -> H+ [cytosol] + Enterochelin [periplasm]
   Genes: WP_007497683.1

53. Sn-glycerol-3-phosphocholine transport via ABC system (periplasm) (G3PCabcpp)
   ATP [cytosol] + H2O [cytosol] + Sn-Glycero-3-phosphocholine [periplasm] -> ADP [cytosol] + Sn-Glycero-3-phosphocholine [cytosol] + H+ [cytosol] + Phosphate [cytosol]
   Genes: (WP_007495664.1 and WP_007496966.1 and WP_086021429.1 and WP_086021481.1) or (WP_007496809.1 and WP_007496966.1 and WP_007497625.1 and WP_043734009.1) or (WP_007496809.1 and WP_007496966.1 and WP_086021429.1 and WP_086021481.1)

54. Sn-glycerol-3-phosphoethanolamine transport via ABC system (periplasm) (G3PEabcpp)
   ATP [cytosol] + H2O [cytosol] + Sn-Glycero-3-phosphoethanolamine [periplasm] -> ADP [cytosol] + Sn-Glycero-3-phosphoethanolamine [cytosol] + H+ [cytosol] + Phosphate [cytosol]
   Genes: (WP_007495664.1 and WP_007496966.1 and WP_086021429.1 and WP_086021481.1) or (WP_007496809.1 and WP_007496966.1 and WP_007497625.1 and WP_043734009.1) or (WP_007496809.1 and WP_007496966.1 and WP_086021429.1 and WP_086021481.1)

55. Sn-glycerol-3-phosphoglycerol transport via ABC system (periplasm) (G3PGabcpp)
   ATP [cytosol] + H2O [cytosol] + Glycerophosphoglycerol [periplasm] -> ADP [cytosol] + Glycerophosphoglycerol [cytosol] + H+ [cytosol] + Phosphate [cytosol]
   Genes: (WP_007495664.1 and WP_007496966.1 and WP_086021429.1 and WP_086021481.1) or (WP_007496809.1 and WP_007496966.1 and WP_007497625.1 and WP_043734009.1) or (WP_007496809.1 and WP_007496966.1 and WP_086021429.1 and WP_086021481.1)

56. D-glucose transport via ABC system (periplasm) (GLCabcpp), EC 3.6.3.17
   ATP [cytosol] + H2O [cytosol] + D-Glucose [periplasm] -> ADP [cytosol] + D-Glucose [cytosol] + H+ [cytosol] + Phosphate [cytosol]
   Genes: WP_007496966.1 and WP_007498389.1 and WP_007498390.1 and WP_007500654.1

57. D-gluconate transport via proton symport, reversible (periplasm) (GLCNt2rpp)
   D-Gluconate [periplasm] + H+ [periplasm] <-> D-Gluconate [cytosol] + H+ [cytosol]
   Genes: WP_007495559.1

58. D-glucose transport in via proton symport (periplasm) (GLCt2pp)
   D-Glucose [periplasm] + H+ [periplasm] -> D-Glucose [cytosol] + H+ [cytosol]
   Genes: WP_007493374.1

59. D-glucuronate transport via proton symport, reversible (periplasm) (GLCURt2rpp)
   D-Glucuronate [periplasm] + H+ [periplasm] <-> D-Glucuronate [cytosol] + H+ [cytosol]

60. Glycine betaine transport via proton symport (periplasm) (GLYBt2pp)
   Glycine betaine [periplasm] + H+ [periplasm] -> Glycine betaine [cytosol] + H+ [cytosol]
   Genes: WP_007503221.1

61. Sn-Glycerol 3-phosphate transport via ABC system (periplasm) (GLYC3Pabcpp), EC 3.6.3.20
   ATP [cytosol] + H2O [cytosol] + Glycerol 3-phosphate [periplasm] -> ADP [cytosol] + Glycerol 3-phosphate [cytosol] + H+ [cytosol] + Phosphate [cytosol]
   Genes: (WP_007495664.1 and WP_007496966.1 and WP_086021429.1 and WP_086021481.1) or (WP_007496809.1 and WP_007496966.1 and WP_007497625.1 and WP_043734009.1) or (WP_007496809.1 and WP_007496966.1 and WP_086021429.1 and WP_086021481.1)

62. D-glycerate transport via proton symport, reversible (periplasm) (GLYCAt2rpp)
   (R)-Glycerate [periplasm] + H+ [periplasm] <-> (R)-Glycerate [cytosol] + H+ [cytosol]
   Genes: WP_050815147.1

63. Glycolate transport via proton symport, reversible (periplasm) (GLYCLTt2rpp)
   Glycolate [periplasm] + H+ [periplasm] <-> Glycolate [cytosol] + H+ [cytosol]
   Genes: WP_043732700.1

64. Glycerol transport via channel (periplasm) (GLYCtpp)
   Glycerol [cytosol] <-> Glycerol [periplasm]
   Genes: WP_007502818.1 (can also be spontaneous)

65. Guanosine transport in via proton symport (periplasm) (GSNt2pp)
   Guanosine [periplasm] + H+ [periplasm] -> Guanosine [cytosol] + H+ [cytosol]

66. Reduced glutathione via ABC system (periplasm) (GTHRDabcpp)
   ATP [cytosol] + H2O [cytosol] + Reduced glutathione [periplasm] -> ADP [cytosol] + Reduced glutathione [cytosol] + H+ [cytosol] + Phosphate [cytosol]
   Genes: (WP_007495751.1 and WP_007495755.1 and WP_007495757.1 and WP_043730702.1) or (WP_007495755.1 and WP_007495757.1 and WP_007497534.1 and WP_043730702.1)

67. H2O transport via diffusion (periplasm) (H2Otpp)
   H2O [periplasm] <-> H2O [cytosol]
   Genes: none (spontaneous)

68. Hexanoate transport via proton symport, reversible (periplasm) (HEXt2rpp)
   H+ [periplasm] + Hexanoate (n-C6:0) [periplasm] <-> H+ [cytosol] + Hexanoate (n-C6:0) [cytosol]

69. L-histidine transport via ABC system (periplasm) (HISabcpp), EC 3.6.3.21
   ATP [cytosol] + H2O [cytosol] + L-Histidine [periplasm] -> ADP [cytosol] + H+ [cytosol] + L-Histidine [cytosol] + Phosphate [cytosol]
   Genes: WP_007491262.1 and WP_007491263.1

70. ICITt kt (ICITt_kt)
   H+ [periplasm] + Isocitrate [periplasm] <-> H+ [cytosol] + Isocitrate [cytosol]
   Genes: WP_007496971.1

71. L-isoleucine transport via ABC system (periplasm) (ILEabcpp)
   ATP [cytosol] + H2O [cytosol] + L-Isoleucine [periplasm] -> ADP [cytosol] + H+ [cytosol] + L-Isoleucine [cytosol] + Phosphate [cytosol]
   Genes: (WP_007499271.1 and WP_007499481.1 and WP_007499483.1 and WP_007504359.1 and WP_043732666.1) or (WP_007499481.1 and WP_007499483.1 and WP_007504359.1 and WP_043732666.1 and WP_078508866.1) or (WP_007499481.1 and WP_007504359.1 and WP_007504365.1 and WP_043732666.1 and WP_078508866.1) or (WP_007499486.1 and WP_007504363.1 and WP_007504365.1 and WP_007504960.1 and WP_078508866.1)

72. Na+/myo-inositol symporter (periplasm) (INOSTt4pp)
   Myo-Inositol [periplasm] + Sodium [periplasm] -> Myo-Inositol [cytosol] + Sodium [cytosol]
   Genes: WP_007497544.1

73. Lactose transport via proton aniport (periplasm) (LCTSt3ipp)
   Lactose [cytosol] + H+ [periplasm] -> H+ [cytosol] + Lactose [periplasm]
   Genes: WP_007492491.1 or WP_007500308.1

74. L-leucine transport via ABC system (periplasm) (LEUabcpp)
   ATP [cytosol] + H2O [cytosol] + L-Leucine [periplasm] -> ADP [cytosol] + H+ [cytosol] + L-Leucine [cytosol] + Phosphate [cytosol]
   Genes: (WP_007499271.1 and WP_007499481.1 and WP_007499483.1 and WP_007504359.1 and WP_043732666.1) or (WP_007499481.1 and WP_007499483.1 and WP_007504359.1 and WP_043732666.1 and WP_078508866.1) or (WP_007499481.1 and WP_007504359.1 and WP_007504365.1 and WP_043732666.1 and WP_078508866.1) or (WP_007499486.1 and WP_007504363.1 and WP_007504365.1 and WP_007504960.1 and WP_078508866.1)

75. L-lactate reversible transport via proton symport (periplasm) (L_LACt2rpp)
   H+ [periplasm] + L-Lactate [periplasm] <-> H+ [cytosol] + L-Lactate [cytosol]
   Genes: WP_043732700.1

76. Methanol reversible transport via diffusion (periplasm) (MEOHtrpp)
   Methanol [periplasm] <-> Methanol [cytosol]
   Genes: none (spontaneous)

77. Methanesulfonate transport via ABC system (periplasm) (MSO3abcpp)
   ATP [cytosol] + H2O [cytosol] + Methanesulfonate [periplasm] -> ADP [cytosol] + H+ [cytosol] + Methanesulfonate [cytosol] + Phosphate [cytosol]

78. Oxalate:Formate antiporter (periplasm) (OXFOt4pp)
   Formate [cytosol] + Oxalate [periplasm] <-> Oxalate [cytosol] + Formate [periplasm]
   Genes: WP_007494929.1

79. Phosphatidate transport via ABC system (n-C12:0, periplasm) (PA120abcpp)
   ATP [cytosol] + H2O [cytosol] + 1,2-didodecanoyl-sn-glycerol 3-phosphate [cytosol] -> ADP [cytosol] + H+ [cytosol] + Phosphate [cytosol] + 1,2-didodecanoyl-sn-glycerol 3-phosphate [periplasm]
   Genes: WP_007497150.1

80. Phosphatidate transport via ABC system (n-C14:0, periplasm) (PA140abcpp)
   ATP [cytosol] + H2O [cytosol] + 1,2-ditetradecanoyl-sn-glycerol 3-phosphate [cytosol] -> ADP [cytosol] + H+ [cytosol] + Phosphate [cytosol] + 1,2-ditetradecanoyl-sn-glycerol 3-phosphate [periplasm]
   Genes: WP_007497150.1

81. Phosphatidate transport via ABC system (n-C14:1, periplasm) (PA141abcpp)
   ATP [cytosol] + H2O [cytosol] + 1,2-ditetradec-7-enoyl-sn-glycerol 3-phosphate [cytosol] -> ADP [cytosol] + H+ [cytosol] + Phosphate [cytosol] + 1,2-ditetradec-7-enoyl-sn-glycerol 3-phosphate [periplasm]
   Genes: WP_007497150.1

82. Phosphatidate transport via ABC system (n-C16:0, periplasm) (PA160abcpp)
   ATP [cytosol] + H2O [cytosol] + 1,2-dihexadecanoyl-sn-glycerol 3-phosphate [cytosol] -> ADP [cytosol] + H+ [cytosol] + Phosphate [cytosol] + 1,2-dihexadecanoyl-sn-glycerol 3-phosphate [periplasm]
   Genes: WP_007497150.1

83. Phosphatidate transport via ABC system (n-C16:1, periplasm) (PA161abcpp)
   ATP [cytosol] + H2O [cytosol] + 1,2-dihexadec-9-enoyl-sn-glycerol 3-phosphate [cytosol] -> ADP [cytosol] + H+ [cytosol] + Phosphate [cytosol] + 1,2-dihexadec-9-enoyl-sn-glycerol 3-phosphate [periplasm]
   Genes: WP_007497150.1

84. Phosphatidate transport via ABC system (n-C18:0, periplasm) (PA180abcpp)
   ATP [cytosol] + H2O [cytosol] + 1,2-dioctadecanoyl-sn-glycerol 3-phosphate [cytosol] -> ADP [cytosol] + H+ [cytosol] + Phosphate [cytosol] + 1,2-dioctadecanoyl-sn-glycerol 3-phosphate [periplasm]
   Genes: WP_007497150.1

85. Phosphatidate transport via ABC system (n-C18:1, periplasm) (PA181abcpp)
   ATP [cytosol] + H2O [cytosol] + 1,2-dioctadec-11-enoyl-sn-glycerol 3-phosphate [cytosol] -> ADP [cytosol] + H+ [cytosol] + Phosphate [cytosol] + 1,2-dioctadec-11-enoyl-sn-glycerol 3-phosphate [periplasm]
   Genes: WP_007497150.1

86. Phenylacetic acid transport via sodium symport MSF (PACt3)
   Sodium [periplasm] + Phenylacetic acid [periplasm] <-> Sodium [cytosol] + Phenylacetic acid [cytosol]

87. Phosphatidylethanolamine transport via ABC system (n-C12:0, periplasm) (PE120abcpp)
   ATP [cytosol] + H2O [cytosol] + Phosphatidylethanolamine (didodecanoyl, n-C12:0) [cytosol] -> ADP [cytosol] + H+ [cytosol] + Phosphate [cytosol] + Phosphatidylethanolamine (didodecanoyl, n-C12:0) [periplasm]
   Genes: WP_007497150.1 or WP_007503420.1

88. Phosphatidylethanolamine transport via ABC system (n-C14:0, periplasm) (PE140abcpp)
   ATP [cytosol] + H2O [cytosol] + Phosphatidylethanolamine (ditetradecanoyl, n-C14:0) [cytosol] -> ADP [cytosol] + H+ [cytosol] + Phosphate [cytosol] + Phosphatidylethanolamine (ditetradecanoyl, n-C14:0) [periplasm]
   Genes: WP_007497150.1

89. Phosphatidylethanolamine transport via ABC system (n-C14:1, periplasm) (PE141abcpp)
   ATP [cytosol] + H2O [cytosol] + Phosphatidylethanolamine (ditetradec-7-enoyl, n-C14:1) [cytosol] -> ADP [cytosol] + H+ [cytosol] + Phosphate [cytosol] + Phosphatidylethanolamine (ditetradec-7-enoyl, n-C14:1) [periplasm]
   Genes: WP_007497150.1

90. Phosphatidylethanolamine transport via ABC system (n-C16:0, periplasm) (PE160abcpp)
   ATP [cytosol] + H2O [cytosol] + Phosphatidylethanolamine (dihexadecanoyl, n-C16:0) [cytosol] -> ADP [cytosol] + H+ [cytosol] + Phosphate [cytosol] + Phosphatidylethanolamine (dihexadecanoyl, n-C16:0) [periplasm]
   Genes: WP_007497150.1 or WP_007503420.1

91. Phosphatidylethanolamine transport via ABC system (n-C16:1, periplasm) (PE161abcpp)
   ATP [cytosol] + H2O [cytosol] + Phosphatidylethanolamine (dihexadec-9enoyl, n-C16:1) [cytosol] -> ADP [cytosol] + H+ [cytosol] + Phosphate [cytosol] + Phosphatidylethanolamine (dihexadec-9enoyl, n-C16:1) [periplasm]
   Genes: WP_007497150.1 or WP_007503420.1

92. Phosphatidylethanolamine transport via ABC system (n-C18:0, periplasm) (PE180abcpp)
   ATP [cytosol] + H2O [cytosol] + Phosphatidylethanolamine (dioctadecanoyl, n-C18:0) [cytosol] -> ADP [cytosol] + H+ [cytosol] + Phosphate [cytosol] + Phosphatidylethanolamine (dioctadecanoyl, n-C18:0) [periplasm]
   Genes: WP_007497150.1 or WP_007503420.1

93. Phosphatidylethanolamine transport via ABC system (n-C18:1, periplasm) (PE181abcpp)
   ATP [cytosol] + H2O [cytosol] + Phosphatidylethanolamine (dioctadec-11-enoyl, n-C18:1) [cytosol] -> ADP [cytosol] + H+ [cytosol] + Phosphate [cytosol] + Phosphatidylethanolamine (dioctadec-11-enoyl, n-C18:1) [periplasm]
   Genes: WP_007497150.1 or WP_007503420.1

94. Phosphatidylglycerol transport via ABC system (n-C12:0, periplasm) (PG120abcpp)
   ATP [cytosol] + H2O [cytosol] + Phosphatidylglycerol (didodecanoyl, n-C12:0) [cytosol] -> ADP [cytosol] + H+ [cytosol] + Phosphate [cytosol] + Phosphatidylglycerol (didodecanoyl, n-C12:0) [periplasm]
   Genes: WP_007497150.1

95. Phosphatidylglycerol transport via ABC system (n-C14:0, periplasm) (PG140abcpp)
   ATP [cytosol] + H2O [cytosol] + Phosphatidylglycerol (ditetradecanoyl, n-C14:0) [cytosol] -> ADP [cytosol] + H+ [cytosol] + Phosphate [cytosol] + Phosphatidylglycerol (ditetradecanoyl, n-C14:0) [periplasm]
   Genes: WP_007497150.1

96. Phosphatidylglycerol transport via ABC system (n-C14:1, periplasm) (PG141abcpp)
   ATP [cytosol] + H2O [cytosol] + Phosphatidylglycerol (ditetradec-7-enoyl, n-C14:1) [cytosol] -> ADP [cytosol] + H+ [cytosol] + Phosphate [cytosol] + Phosphatidylglycerol (ditetradec-7-enoyl, n-C14:1) [periplasm]
   Genes: WP_007497150.1

97. Phosphatidylglycerol transport via ABC system (n-C16:0, periplasm) (PG160abcpp)
   ATP [cytosol] + H2O [cytosol] + Phosphatidylglycerol (dihexadecanoyl, n-C16:0) [cytosol] -> ADP [cytosol] + H+ [cytosol] + Phosphate [cytosol] + Phosphatidylglycerol (dihexadecanoyl, n-C16:0) [periplasm]
   Genes: WP_007497150.1

98. Phosphatidylglycerol transport via ABC system (n-C16:1, periplasm) (PG161abcpp)
   ATP [cytosol] + H2O [cytosol] + Phosphatidylglycerol (dihexadec-9-enoyl, n-C16:1) [cytosol] -> ADP [cytosol] + H+ [cytosol] + Phosphate [cytosol] + Phosphatidylglycerol (dihexadec-9-enoyl, n-C16:1) [periplasm]
   Genes: WP_007497150.1

99. Phosphatidylglycerol transport via ABC system (n-C18:0, periplasm) (PG180abcpp)
   ATP [cytosol] + H2O [cytosol] + Phosphatidylglycerol (dioctadecanoyl, n-C18:0) [cytosol] -> ADP [cytosol] + H+ [cytosol] + Phosphate [cytosol] + Phosphatidylglycerol (dioctadecanoyl, n-C18:0) [periplasm]
   Genes: WP_007497150.1

100. Phosphatidylglycerol transport via ABC system (n-C18:1, periplasm) (PG181abcpp)
   ATP [cytosol] + H2O [cytosol] + Phosphatidylglycerol (dioctadec-11-enoyl, n-C18:1) [cytosol] -> ADP [cytosol] + H+ [cytosol] + Phosphate [cytosol] + Phosphatidylglycerol (dioctadec-11-enoyl, n-C18:1) [periplasm]
   Genes: WP_007497150.1

101. Phosphatidylglycerophosphate transport via ABC system (n-C14:1, periplasm) (PGP141abcpp)
   ATP [cytosol] + H2O [cytosol] + Phosphatidylglycerophosphate (ditetradec-7-enoyl, n-C14:1) [cytosol] -> ADP [cytosol] + H+ [cytosol] + Phosphate [cytosol] + Phosphatidylglycerophosphate (ditetradec-7-enoyl, n-C14:1) [periplasm]
   Genes: WP_007497150.1

102. Phosphatidylglycerophosphate transport via ABC system (n-C16:0, periplasm) (PGP160abcpp)
   ATP [cytosol] + H2O [cytosol] + Phosphatidylglycerophosphate (dihexadecanoyl, n-C16:0) [cytosol] -> ADP [cytosol] + H+ [cytosol] + Phosphate [cytosol] + Phosphatidylglycerophosphate (dihexadecanoyl, n-C16:0) [periplasm]
   Genes: WP_007497150.1 or WP_007503420.1

103. Phosphatidylglycerophosphate transport via ABC system (n-C16:1, periplasm) (PGP161abcpp)
   ATP [cytosol] + H2O [cytosol] + Phosphatidylglycerophosphate (dihexadec-9-enoyl, n-C16:1) [cytosol] -> ADP [cytosol] + H+ [cytosol] + Phosphate [cytosol] + Phosphatidylglycerophosphate (dihexadec-9-enoyl, n-C16:1) [periplasm]
   Genes: WP_007497150.1 or WP_007503420.1

104. Protoheme transport via ABC system (periplasm) (PHEMEabcpp), EC 3.6.3.41
   ATP [cytosol] + H2O [cytosol] + Protoheme [cytosol] -> ADP [cytosol] + H+ [cytosol] + Phosphate [cytosol] + Protoheme [periplasm]

105. Inorganic diphosphatase (one proton translocation) (periplasm) (PPA_1pp), EC 3.6.1.1
   H2O [cytosol] + Diphosphate [cytosol] -> 2 Phosphate [cytosol] + H+ [periplasm]
   Genes: WP_007491986.1

106. H+/Propionate symporter (periplasm) (PPAt2pp)
   H+ [periplasm] + Propionate (n-C3:0) [periplasm] -> H+ [cytosol] + Propionate (n-C3:0) [cytosol]
   Genes: WP_007499352.1

107. Na+/Propionate symporter (periplasm) (PPAt4pp)
   Sodium [periplasm] + Propionate (n-C3:0) [periplasm] -> Sodium [cytosol] + Propionate (n-C3:0) [cytosol]
   Genes: WP_007499352.1

108. L-proline reversible transport via proton symport (periplasm) (PROt2rpp)
   H+ [periplasm] + L-Proline [periplasm] <-> H+ [cytosol] + L-Proline [cytosol]
   Genes: WP_007503221.1

109. Putrescine transport via ABC system (periplasm) (PTRCabcpp), EC 3.6.3.31
   ATP [cytosol] + H2O [cytosol] + Putrescine [periplasm] -> ADP [cytosol] + H+ [cytosol] + Phosphate [cytosol] + Putrescine [cytosol]
   Genes: (WP_007491412.1 and WP_007502295.1 and WP_007502297.1 and WP_007502299.1) or (WP_007502295.1 and WP_007502296.1 and WP_007502297.1 and WP_007502299.1)

110. Putrescine transport in via proton symport (PTRCt2pp)
   H+ [periplasm] + Putrescine [periplasm] -> H+ [cytosol] + Putrescine [cytosol]
   Genes: WP_043733375.1

111. Pyruvate transport via sodium symport (PYRt4pp)
   Sodium [periplasm] + Pyruvate [periplasm] -> Sodium [cytosol] + Pyruvate [cytosol]
   Genes: WP_007499352.1

112. D-ribose transport via ABC system (periplasm) (RIBabcpp), EC 3.6.3.17
   ATP [cytosol] + H2O [cytosol] + D-Ribose [periplasm] -> ADP [cytosol] + H+ [cytosol] + Phosphate [cytosol] + D-Ribose [cytosol]
   Genes: WP_043730299.1 or (WP_007493870.1 and WP_007493872.1 and WP_007501617.1) or (WP_007496655.1 and WP_007496657.1 and WP_043731286.1)

113. Salmochelin S4 transport via ABC system periplasm (SALCHS4abcpp)
   ATP [cytosol] + H2O [cytosol] + Salmochelin-S4 [cytosol] -> ADP [cytosol] + H+ [cytosol] + Phosphate [cytosol] + Salmochelin-S4 [periplasm]
   Genes: WP_043729628.1

114. Salicin transport via PEPPyr  periplasm (SALCptspp)
   Phosphoenolpyruvate [cytosol] + Salicin [periplasm] -> Pyruvate [cytosol] + Salicin 6-phosphate [cytosol]

115. Shikimate transport in via proton symport (periplasm) (SKMt2pp)
   H+ [periplasm] + Shikimate [periplasm] -> H+ [cytosol] + Shikimate [cytosol]
   Genes: WP_007494345.1 or WP_007497874.1

116. D Tartrate facilitated transport periplasm (TARTRDtpp)
   D-tartrate [periplasm] <-> D-tartrate [cytosol]

117. Taurine transport via ABC system (periplasm) (TAURabcpp), EC 3.6.3.36
   ATP [cytosol] + H2O [cytosol] + Taurine [periplasm] -> ADP [cytosol] + H+ [cytosol] + Phosphate [cytosol] + Taurine [cytosol]

118. Thymidine transport in via proton symport (periplasm) (THMDt2pp)
   H+ [periplasm] + Thymidine [periplasm] <-> H+ [cytosol] + Thymidine [cytosol]

119. UHBZ1t LPAREN pp RPAREN (UHBZ1t_pp)
   H+ [periplasm] + 4-Hydroxybenzoate [periplasm] <-> 4-Hydroxybenzoate [cytosol] + H+ [cytosol]
   Genes: WP_007498666.1

120. Uracil transport in via proton symport (periplasm) (URAt2pp)
   H+ [periplasm] + Uracil [periplasm] -> H+ [cytosol] + Uracil [cytosol]
   Genes: WP_007491403.1

121. Urea transport via facilitate diffusion (periplasm) (UREAtpp)
   Urea [periplasm] <-> Urea [cytosol]
   Genes: WP_007502818.1

122. Uridine transport in via proton symport (periplasm) (URIt2pp)
   H+ [periplasm] + Uridine [periplasm] <-> H+ [cytosol] + Uridine [cytosol]

123. L-valine transport via ABC system (periplasm) (VALabcpp)
   ATP [cytosol] + H2O [cytosol] + L-Valine [periplasm] -> ADP [cytosol] + H+ [cytosol] + Phosphate [cytosol] + L-Valine [cytosol]
   Genes: (WP_007499271.1 and WP_007499481.1 and WP_007499483.1 and WP_007504359.1 and WP_043732666.1) or (WP_007499481.1 and WP_007499483.1 and WP_007504359.1 and WP_043732666.1 and WP_078508866.1) or (WP_007499481.1 and WP_007504359.1 and WP_007504365.1 and WP_043732666.1 and WP_078508866.1) or (WP_007499486.1 and WP_007504363.1 and WP_007504365.1 and WP_007504960.1 and WP_078508866.1)

124. Vanillateproton symport transport (VANKpp)
   H+ [periplasm] + Vanillate [periplasm] <-> H+ [cytosol] + Vanillate [cytosol]

125. L-arabinose transport via proton symport (periplasm) (ARBt2rpp)
   L-Arabinose [periplasm] + H+ [periplasm] <-> L-Arabinose [cytosol] + H+ [cytosol]

126. L-arabinose transport via proton antiport (periplasm) (ARBt3ipp)
   L-Arabinose [cytosol] + H+ [periplasm] -> H+ [cytosol] + L-Arabinose [periplasm]
   Genes: WP_007492491.1 or WP_007500308.1

127. L-arginine transport via ABC system (periplasm) (ARGabcpp), EC 3.6.3.21
   ATP [cytosol] + H2O [cytosol] + L-Arginine [periplasm] -> ADP [cytosol] + L-Arginine [cytosol] + H+ [cytosol] + Phosphate [cytosol]
   Genes: WP_007491262.1 and WP_007491263.1

128. L-arginine transport out via proton antiport (cytoplasm to periplasm) (ARGt3pp)
   L-Arginine [cytosol] + H+ [periplasm] -> H+ [cytosol] + L-Arginine [periplasm]

129. L-cysteine uptake via ABC system (periplasm) (CYSabcpp), EC 3.6.3.21
   ATP [cytosol] + H2O [cytosol] + L-Cysteine [periplasm] -> ADP [cytosol] + L-Cysteine [cytosol] + H+ [cytosol] + Phosphate [cytosol]
   Genes: WP_007494185.1 and WP_007494187.1 and WP_007499177.1

130. L-cysteine export via facilitated transport (CYStpp)
   L-Cysteine [cytosol] -> L-Cysteine [periplasm]
   Genes: WP_007501708.1

131. L-lysine transport via ABC system (periplasm) (LYSabcpp), EC 3.6.3.21
   ATP [cytosol] + H2O [cytosol] + L-Lysine [periplasm] -> ADP [cytosol] + H+ [cytosol] + L-Lysine [cytosol] + Phosphate [cytosol]
   Genes: WP_007491262.1 and WP_007491263.1

132. L-lysine transport out via proton antiport (cytoplasm to periplasm) (LYSt3pp)
   L-Lysine [cytosol] + H+ [periplasm] -> H+ [cytosol] + L-Lysine [periplasm]
   Genes: WP_043734688.1

133. Melibiose transport in via symport (periplasm) (MELIBt2pp)
   H+ [periplasm] + Melibiose [periplasm] -> H+ [cytosol] + Melibiose [cytosol]

134. Melibiose transport in via antiport (periplasm) (MELIBt3ipp)
   Melibiose [cytosol] + H+ [periplasm] -> H+ [cytosol] + Melibiose [periplasm]
   Genes: WP_007492491.1 or WP_007500308.1

135. Spermidine transport via ABC system (periplasm) (SPMDabcpp), EC 3.6.3.31
   ATP [cytosol] + H2O [cytosol] + Spermidine [periplasm] -> ADP [cytosol] + H+ [cytosol] + Phosphate [cytosol] + Spermidine [cytosol]
   Genes: (WP_007491412.1 and WP_007502295.1 and WP_007502297.1 and WP_007502299.1) or (WP_007502295.1 and WP_007502296.1 and WP_007502297.1 and WP_007502299.1)

136. Spermidine transport out via proton antiport (periplasm) (SPMDt3pp)
   Spermidine [cytosol] + H+ [periplasm] -> H+ [cytosol] + Spermidine [periplasm]

137. L-threonine transport via ABC system (periplasm) (THRabcpp)
   ATP [cytosol] + H2O [cytosol] + L-Threonine [periplasm] -> ADP [cytosol] + H+ [cytosol] + Phosphate [cytosol] + L-Threonine [cytosol]
   Genes: (WP_007499481.1 and WP_007499483.1 and WP_007504359.1 and WP_043732666.1 and WP_078508866.1) or (WP_007499481.1 and WP_007504359.1 and WP_007504365.1 and WP_043732666.1 and WP_078508866.1)

138. L-threonine efflux transport via proton antiport (periplasm) (THRt2pp)
   L-Threonine [cytosol] + H+ [periplasm] -> H+ [cytosol] + L-Threonine [periplasm]
   Genes: WP_007494193.1

Genes: WP_007498666.1, WP_007499214.1, WP_050815147.1, WP_007499352.1, WP_007494241.1, WP_007492491.1, WP_007500308.1, WP_007491262.1, WP_007491263.1, WP_043728547.1, WP_007494877.1, WP_007496694.1, WP_043729910.1, WP_007496971.1, WP_007503221.1, WP_007494185.1, WP_007494187.1, WP_007499177.1, WP_007501708.1, WP_007493876.1, WP_043732700.1, WP_007492767.1, WP_043729628.1, WP_007497683.1, WP_007495664.1, WP_007496966.1, WP_086021429.1, WP_086021481.1, WP_007496809.1, WP_007497625.1, WP_043734009.1, WP_007498389.1, WP_007498390.1, WP_007500654.1, WP_007495559.1, WP_007493374.1, WP_007502818.1, WP_007495751.1, WP_007495755.1, WP_007495757.1, WP_043730702.1, WP_007497534.1, WP_007499271.1, WP_007499481.1, WP_007499483.1, WP_007504359.1, WP_043732666.1, WP_078508866.1, WP_007504365.1, WP_007499486.1, WP_007504363.1, WP_007504960.1, WP_007497544.1, WP_043734688.1, WP_007494929.1, WP_007497150.1, WP_007503420.1, WP_007491986.1, WP_007491412.1, WP_007502295.1, WP_007502297.1, WP_007502299.1, WP_007502296.1, WP_043733375.1, WP_043730299.1, WP_007493870.1, WP_007493872.1, WP_007501617.1, WP_007496655.1, WP_007496657.1, WP_043731286.1, WP_007494345.1, WP_007497874.1, WP_007494193.1, WP_007491403.1